AMP biosynthesis via de novo pathway in Streptomyces caelestis

Class: Purine metabolism. Proteins placed by automatic annotation (unreviewed entries).

Sub-pathway: AMP from IMP
Step 1 of 2: adenylosuccinate synthase (EC 6.3.4.4). Genes: purA (ADK41_08975, A0A0M9X9X0), purA (HDA41_004400, A0A7W9LU97)
  IMP + L-aspartate + GTP = N(6)-(1,2-dicarboxyethyl)-AMP + GDP + phosphate + 2 H(+) [RHEA:15753]
Step 2 of 2: adenylosuccinate lyase (EC 4.3.2.2). Genes: ADK41_18105 (A0A0M8QPI5), HDA41_001181 (A0A7W9H020)
  N(6)-(1,2-dicarboxyethyl)-AMP = fumarate + AMP [RHEA:16853]
  (2S)-2-[5-amino-1-(5-phospho-beta-D-ribosyl)imidazole-4-carboxamido]succinate = 5-amino-1-(5-phospho-beta-D-ribosyl)imidazole-4-carboxamide + fumarate [RHEA:23920]
